Pathway: presequence pathway of mitochondrial protein import
Species: Sus scrofa
Database: Rat Genome Database Pathway Ontology annotations
Description: A classical pathway of mitochondrial protein import that delivers matrix resident and some of the inner membrane proteins. The precursor proteins are synthesized with an amino terminal peptide extension - the presequence. Translocase complexes, chaperones and processing enzymes cooperate in the process.
Identifier: PW:0002137
Parent terms: is a mitochondrial protein import pathway
Evidence codes: ISO sequence orthology

Genes annotated directly (24):
- HSPA9 (heat shock protein family A (Hsp70) member 9): ISO PMID:25542066
- GRPEL1 (GrpE like 1, mitochondrial): ISO PMID:25542066
- TIMM23 (translocase of inner mitochondrial membrane 23): ISO PMID:25542066
- PMPCA (peptidase, mitochondrial processing subunit alpha): ISO PMID:22172993
- CORO7 (coronin 7): ISO PMID:25542066
- TIMM44 (translocase of inner mitochondrial membrane 44): ISO PMID:25542066
- TOMM40 (translocase of outer mitochondrial membrane 40): ISO PMID:25542066
- ROMO1 (reactive oxygen species modulator 1): ISO PMID:25542066
- TOMM70 (translocase of outer mitochondrial membrane 70): ISO PMID:25542066
- XPNPEP3 (X-prolyl aminopeptidase 3): ISO PMID:22172993
- IMMP1L (inner mitochondrial membrane peptidase subunit 1): ISO PMID:22172993
- TOMM22 (translocase of outer mitochondrial membrane 22): ISO PMID:25542066
- TOMM6 (translocase of outer mitochondrial membrane 6): ISO PMID:25542066
- MIPEP (mitochondrial intermediate peptidase): ISO PMID:22172993
- PMPCB (peptidase, mitochondrial processing subunit beta): ISO PMID:22172993
- TIMM50 (translocase of inner mitochondrial membrane 50): ISO PMID:25542066
- IMMP2L (inner mitochondrial membrane peptidase subunit 2): ISO PMID:22172993
- TOMM7 (translocase of outer mitochondrial membrane 7): ISO PMID:25542066
- TOMM20 (translocase of outer mitochondrial membrane 20): ISO PMID:25542066
- GRPEL2 (GrpE like 2, mitochondrial): ISO PMID:25542066
- TIMM21 (translocase of inner mitochondrial membrane 21): ISO PMID:25542066
- TIMM17A (translocase of inner mitochondrial membrane 17A): ISO PMID:25542066
- DNAJC19 (DnaJ heat shock protein family (Hsp40) member C19): ISO PMID:25542066
- TOMM5 (translocase of outer mitochondrial membrane 5): ISO PMID:25542066
